A KEGG organism pathway
Organism: Thermodesulfovibrio obliviosus (Prokaryotes > Bacteria > Nitrospirota > Thermodesulfovibrio)
Derived from the reference map by orthology, which does not show that the pathway is active here.
Only part of this genome's gene assignments is listed here.

Genes
- rplA (V4D31_07320): large subunit ribosomal protein L1 [K02863]
- rplJ (V4D31_07315): large subunit ribosomal protein L10 [K02864]
- rplK (V4D31_07325): large subunit ribosomal protein L11 [K02867]
- rplN (V4D31_08275): large subunit ribosomal protein L14 [K02874]
- rplO (V4D31_08235): large subunit ribosomal protein L15 [K02876]
- rplP (V4D31_08290): large subunit ribosomal protein L16 [K02878]
- rplQ (V4D31_08190): large subunit ribosomal protein L17 [K02879]
- rplR (V4D31_08245): large subunit ribosomal protein L18 [K02881]
- rplT (V4D31_08180): large subunit ribosomal protein L20 [K02887]
- rplU (V4D31_06870): large subunit ribosomal protein L21 [K02888]
- rplV (V4D31_08300): large subunit ribosomal protein L22 [K02890]
- rplW (V4D31_08315): large subunit ribosomal protein L23 [K02892]
- rplX (V4D31_08270): large subunit ribosomal protein L24 [K02895]
- rpmA (V4D31_06875): large subunit ribosomal protein L27 [K02899]
- rpmB (V4D31_00725): large subunit ribosomal protein L28 [K02902]
- rpmC (V4D31_08285): large subunit ribosomal protein L29 [K02904]
- rplC (V4D31_08325): large subunit ribosomal protein L3 [K02906]
- rpmE (V4D31_01610): large subunit ribosomal protein L31 [K02909]
- rpmF (V4D31_02395): large subunit ribosomal protein L32 [K02911]
- rpmG (V4D31_07345): large subunit ribosomal protein L33 [K02913]
- rpmH (V4D31_03485): large subunit ribosomal protein L34 [K02914]
- rpmI (V4D31_03480): large subunit ribosomal protein L35 [K02916]
- rpmJ (V4D31_08215): large subunit ribosomal protein L36 [K02919]
- rplE (V4D31_08265): large subunit ribosomal protein L5 [K02931]
- rplL (V4D31_07310): large subunit ribosomal protein L7/L12 [K02935]
- rplI (V4D31_08405): large subunit ribosomal protein L9 [K02939]
- rpsK (V4D31_08205): small subunit ribosomal protein S11 [K02948]
- rpsL (V4D31_08350): small subunit ribosomal protein S12 [K02950]
- rpsM (V4D31_08210): small subunit ribosomal protein S13 [K02952]
- rpsO (V4D31_02190): small subunit ribosomal protein S15 [K02956]
- rpsP (V4D31_04345): small subunit ribosomal protein S16 [K02959]
- rpsQ (V4D31_08280): small subunit ribosomal protein S17 [K02961]
- rpsR (V4D31_04260): small subunit ribosomal protein S18 [K02963]
- rpsS (V4D31_08305): small subunit ribosomal protein S19 [K02965]
- rpsB (V4D31_07065): small subunit ribosomal protein S2 [K02967]
- rpsU (V4D31_04510): small subunit ribosomal protein S21 [K02970]
- rpsC (V4D31_08295): small subunit ribosomal protein S3 [K02982]
- rpsD (V4D31_08200): small subunit ribosomal protein S4 [K02986]
- rpsE (V4D31_08240): small subunit ribosomal protein S5 [K02988]
- rpsF (V4D31_04270): small subunit ribosomal protein S6 [K02990]
- rpsG (V4D31_08345): small subunit ribosomal protein S7 [K02992]
- rpsH (V4D31_08255): small subunit ribosomal protein S8 [K02994]
- rpsI (V4D31_07945): small subunit ribosomal protein S9 [K02996]

The pathway described above: Ribosome - Thermodesulfovibrio obliviosus
KEGG pathway tob03010
Class: Genetic Information Processing > Translation
